Organism: Nocardioides guangzhouensis. Proteins placed by automatic annotation (unreviewed entries).

Sub-pathway: alpha-ribazole from 5,6-dimethylbenzimidazole
Step 1 of 2: nicotinate-nucleotide--dimethylbenzimidazole phosphoribosyltransferase (EC 2.4.2.21). Genes: cobT (EKO23_05405, A0A4Q4ZJF1)
  5,6-dimethylbenzimidazole + nicotinate beta-D-ribonucleotide = alpha-ribazole 5'-phosphate + nicotinate + H(+) [RHEA:11196]

Pathway: alpha-ribazole biosynthesis (nucleoside biosynthesis) in Nocardioides guangzhouensis.
